Pathway: Galactose metabolism - Lysinibacillus agricola
KEGG pathway lagr00052
Organism: Lysinibacillus agricola (Prokaryotes > Bacteria > Bacilli > Lysinibacillus)
The steps and any description are KEGG's general ones. This genome's genes are matched to them by orthology.
Class: Metabolism > Carbohydrate metabolism

UDP-Galf biosynthesis, UDP-Glc => UDP-Galf (module M01004, complete in this genome):
1. UDP-glucose <=> UDP-alpha-D-galactose (R00291, EC 5.1.3.2). Catalysed by UDP-glucose 4-epimerase: galE (FJQ98_04030).
2. UDP-alpha-D-galactose <=> UDP-alpha-D-galactofuranose (R00505, EC 5.4.99.9). Catalysed by UDP-galactopyranose mutase: glf (FJQ98_04110).

Further reactions:
  D-Tagatose 6-phosphate <=> D-Tagatose 1,6-bisphosphate. D-Tagatose 6-phosphate + ATP <=> D-Tagatose 1,6-bisphosphate + ADP (R03236, EC 2.7.1.11). Catalysed by 6-phosphofructokinase 1: pfkA (FJQ98_21615).
  D-Tagatose 6-phosphate <=> D-Tagatose 1,6-bisphosphate. CTP + D-Tagatose 6-phosphate <=> CDP + D-Tagatose 1,6-bisphosphate (R03237, EC 2.7.1.11). Catalysed by 6-phosphofructokinase 1: pfkA.
  D-Tagatose 6-phosphate <=> D-Tagatose 1,6-bisphosphate. UTP + D-Tagatose 6-phosphate <=> UDP + D-Tagatose 1,6-bisphosphate (R03238, EC 2.7.1.11). Catalysed by 6-phosphofructokinase 1: pfkA.
  D-Tagatose 6-phosphate <=> D-Tagatose 1,6-bisphosphate. ITP + D-Tagatose 6-phosphate <=> IDP + D-Tagatose 1,6-bisphosphate (R03239, EC 2.7.1.11). Catalysed by 6-phosphofructokinase 1: pfkA.
  D-Glucose 1-phosphate <=> UDP-glucose. UTP + D-Glucose 1-phosphate <=> Diphosphate + UDP-glucose (R00289, EC 2.7.7.9). Catalysed by UTP--glucose-1-phosphate uridylyltransferase: galU (FJQ98_04040).
  D-Glucose 1-phosphate <=> alpha-D-Glucose 6-phosphate (R00959, EC 5.4.2.2). Catalysed by phosphoglucomutase: FJQ98_04175.
  N-Acetyl-D-galactosamine => N-Acetyl-D-galactosamine 6-phosphate. N-Acetyl-D-galactosamine + Protein N(pi)-phospho-L-histidine <=> N-Acetyl-D-galactosamine 6-phosphate + Protein histidine (R08366, EC 2.7.1.-). Catalysed by N-acetylgalactosamine PTS system EIIB component: FJQ98_14790; N-acetylgalactosamine PTS system EIIC component: FJQ98_14780.

Modules complete in this genome:
  UDP-Galf biosynthesis, UDP-Glc => UDP-Galf (M01004)
